Organism: Callithrix jacchus

Ligands in cell-cell communication lists:
- ENSCJAG00000074394: listed by ConnectomeDB2025; inferred from the human pair; PMID 11133776, 12244066

Receptor: BCAM